# Ubiquinone and other terpenoid-quinone biosynthesis - Neisseria animaloris
KEGG pathway nani00130
Organism: Neisseria animaloris (Prokaryotes > Bacteria > Betaproteobacteria > Neisseria)
The steps and any description are KEGG's general ones. This genome's genes are matched to them by orthology.
Class: Metabolism > Metabolism of cofactors and vitamins

[Ubiquinone biosynthesis, prokaryotes, chorismate (+ polyprenyl-PP) => ubiquinol (module M00117, partly present)]
(1) Chorismate <=> 4-Hydroxybenzoate. 4-Hydroxybenzoate + Pyruvate <=> Chorismate (R01302, EC 4.1.3.40). Catalysed by chorismate lyase: NCTC12227_00391.
(2) 4-Hydroxybenzoate + all-trans-Polyprenyl diphosphate => 4-Hydroxy-3-polyprenylbenzoate. all-trans-Polyprenyl diphosphate + 4-Hydroxybenzoate <=> 4-Hydroxy-3-polyprenylbenzoate + Diphosphate (R05000, EC 2.5.1.39). Catalysed by 4-hydroxybenzoate polyprenyltransferase: ubiA (NCTC12227_00392).
(3) 4-Hydroxy-3-polyprenylbenzoate => 2-Polyprenylphenol. 2-Polyprenylphenol + CO2 <=> 4-Hydroxy-3-polyprenylbenzoate (R04985, EC 4.1.1.98). Catalysed by 4-hydroxy-3-polyprenylbenzoate decarboxylase: ubiD (NCTC12227_01455); flavin prenyltransferase: NCTC12227_00611.
(4) 2-Polyprenylphenol => 2-Polyprenyl-6-hydroxyphenol. 2-Polyprenylphenol + NADPH + H+ + Oxygen <=> 2-Polyprenyl-6-hydroxyphenol + NADP+ + H2O (R08768, EC 1.14.13.240). Catalysed by 2-polyprenylphenol 6-hydroxylase: ubiF (NCTC12227_00554).
(5) 2-Polyprenyl-6-hydroxyphenol => 2-Polyprenyl-6-methoxyphenol. 2-Polyprenyl-6-hydroxyphenol + S-Adenosyl-L-methionine <=> 2-Polyprenyl-6-methoxyphenol + S-Adenosyl-L-homocysteine (R08769, EC 2.1.1.222). Catalysed by 2-polyprenyl-6-hydroxyphenyl methylase / 3-demethylubiquinone-9 3-methyltransferase: ubiG (NCTC12227_00123).
(6) 2-Polyprenyl-6-methoxyphenol => 2-Methoxy-6-all-trans-polyprenyl-1,4-benzoquinol. 2-Polyprenyl-6-methoxyphenol + Oxygen <=> 2-Methoxy-6-all-trans-polyprenyl-1,4-benzoquinol + H2O (R12658, EC 1.14.13.-). Catalysed by 2-octaprenyl-6-methoxyphenol hydroxylase: ubiH_1 (NCTC12227_01397).
(7) 2-Methoxy-6-all-trans-polyprenyl-1,4-benzoquinol => 5-Methoxy-2-methyl-3-(all-trans-polyprenyl)benzene-1,4-diol. S-Adenosyl-L-methionine + 2-Methoxy-6-all-trans-polyprenyl-1,4-benzoquinol <=> S-Adenosyl-L-homocysteine + 5-Methoxy-2-methyl-3-(all-trans-polyprenyl)benzene-1,4-diol (R09737, EC 2.1.1.201). Catalysed by demethylmenaquinone methyltransferase / 2-methoxy-6-polyprenyl-1,4-benzoquinol methylase: ubiE (NCTC12227_00925).
(8) 5-Methoxy-2-methyl-3-(all-trans-polyprenyl)benzene-1,4-diol => 3-Demethylubiquinol. Reaction R12067. No gene is listed for this step.
(9) 3-Demethylubiquinol => Ubiquinol. S-Adenosyl-L-methionine + 3-Demethylubiquinol <=> S-Adenosyl-L-homocysteine + Ubiquinol (R12657, EC 2.1.1.64). Catalysed by 2-polyprenyl-6-hydroxyphenyl methylase / 3-demethylubiquinone-9 3-methyltransferase: ubiG.

[Further reactions]
* 1,4-Dihydroxy-2-naphthoate + all-trans-Polyprenyl diphosphate => Demethylmenaquinol. all-trans-Polyprenyl diphosphate + 1,4-Dihydroxy-2-naphthoate <=> Demethylmenaquinol + Diphosphate + CO2 (R10757, EC 2.5.1.74). Catalysed by 1,4-dihydroxy-2-naphthoate polyprenyltransferase: menA (NCTC12227_00215).
* Demethylmenaquinol => Menaquinol. Demethylmenaquinol + S-Adenosyl-L-methionine <=> Menaquinol + S-Adenosyl-L-homocysteine (R09736, EC 2.1.1.163). Catalysed by demethylmenaquinone methyltransferase / 2-methoxy-6-polyprenyl-1,4-benzoquinol methylase: ubiE.
* Phylloquinone => Phylloquinol. Phylloquinone + NADH + H+ <=> Phylloquinol + NAD+ (R03816, EC 1.6.5.2). Catalysed by NAD(P)H dehydrogenase (quinone): wrbA (NCTC12227_01743).
* Menaquinone => Menaquinol. Menaquinone + H+ + NADH <=> Menaquinol + NAD+ (R02964, EC 1.6.5.2). Catalysed by NAD(P)H dehydrogenase (quinone): wrbA.
* 2-Polyprenyl-6-methoxyphenol + Oxygen <=> 2-Polyprenyl-6-methoxy-1,4-benzoquinone + H2O (R08773, EC 1.14.13.-). Catalysed by 2-octaprenyl-6-methoxyphenol hydroxylase: ubiH_1.
* 2-Polyprenyl-6-methoxy-1,4-benzoquinone + S-Adenosyl-L-methionine <=> 2-Polyprenyl-3-methyl-6-methoxy-1,4-benzoquinone + S-Adenosyl-L-homocysteine (R08774). Catalysed by demethylmenaquinone methyltransferase / 2-methoxy-6-polyprenyl-1,4-benzoquinol methylase: ubiE.
